Organism: Zea mays
Source: MapMan bin assignment (MapMan store resource 537)

Protein (1):
- LOC100275606 (uncharacterized LOC100275606)

Protein (1):
LOC103649923

Deubiquitinase (6):
LOC100193936, LOC100194235, LOC100381748, LOC100383306, LOC100383827, LOC103651156

Factor (3):
LOC100278704 Zm00001d048911 Zm00001d053644

MapMan bin: DNA damage response > nucleotide excision repair (NER) > transcription-coupled nucleotide excision repair (TC-NER)
Identifier: 14.6.2
Parent bin: DNA damage response > nucleotide excision repair (NER)
Child terms with annotated genes: DNA damage response > nucleotide excision repair (NER) > transcription-coupled nucleotide excision repair (TC-NER) > DNA repair protein (CSA) (1); DNA damage response > nucleotide excision repair (NER) > transcription-coupled nucleotide excision repair (TC-NER) > DNA repair protein (CSB/ERCC6) (1); DNA damage response > nucleotide excision repair (NER) > transcription-coupled nucleotide excision repair (TC-NER) > deubiquitinase (UBP12-13) (6); DNA damage response > nucleotide excision repair (NER) > transcription-coupled nucleotide excision repair (TC-NER) > DNA repair factor (UVSSA) (3)
